Carbohydrate-active enzymes of one genome, by CAZy family (locus or protein name [GenBank protein]).
Glycoside Hydrolases (GH) in 42 proteins; GlycosylTransferases (GT) in 46 proteins; Polysaccharide Lyases (PL) in 7 proteins; Carbohydrate Esterases (CE) in 2 proteins; Auxiliary Activitys (AA) in 1 proteins; Carbohydrate-Binding Modules (CBM) in 8 proteins

GH3
  PSYRMG_06825 [ALD96919.1]
  PSYRMG_10790 [ALE00435.1]
  PSYRMG_24655 [ALE01000.1]
  PSYRMG_05520 [ALE00177.1]
  PSYRMG_06135 [ALE00220.1]
GH8
  PSYRMG_20820 [ALE00867.1]
GH10
  PSYRMG_13355 [ALE00532.1]
GH13
  PSYRMG_05320 [ALD96694.1]
  PSYRMG_04460 [ALD96589.1]
  PSYRMG_03135 [ALD96473.1]
  PSYRMG_03140 [ALD96474.1]
GH15
  PSYRMG_05275 [ALD96685.1]
  PSYRMG_02045 [ALD96329.1]
GH17+GT2
  PSYRMG_23000 [ALE00946.1]
GH18+CBM12
  PSYRMG_14695 [ALE00592.1]
GH19
  PSYRMG_01370 [ALD96241.1]
  PSYRMG_04605 [ALD96609.1]
  PSYRMG_13800 [ALD97977.1]
GH23
  PSYRMG_22690 [ALD99329.1]
  PSYRMG_06895 [ALD96931.1]
  PSYRMG_22325 [ALD99267.1]
  PSYRMG_00525 [ALD96117.1]
GH23+CBM50+CBM50+CBM50
  PSYRMG_24555 [ALD99630.1]
GH32
  PSYRMG_20085 [ALD98937.1]
GH33
  PSYRMG_07980 [ALE00276.1]
  PSYRMG_08025 [ALE00280.1]
GH39
  PSYRMG_06950 [ALD96942.1]
GH68
  PSYRMG_00740 [ALD99807.1]
GH73
  PSYRMG_07795 [ALD97086.1]
GH77
  PSYRMG_05315 [ALD96693.1]
GH102
  PSYRMG_20800 [ALD99032.1]
GH103
  PSYRMG_12685 [ALD97805.1]
  PSYRMG_12650 [ALD97800.1]
GH128
  PSYRMG_05510 [ALD96728.1]
GH186
  PSYRMG_16240 (MdoD) [ALD98328.1]
  PSYRMG_18275 [ALD98628.1]
GHnc
  PSYRMG_25720 [ALE01074.1]
  PSYRMG_23995 [ALE00976.1]
  PSYRMG_12680 [ALD97804.1]
GT2
  PSYRMG_20995 [ALE00882.1]
  PSYRMG_21015 [ALE00886.1]
  PSYRMG_06530 [ALD96870.1]
  PSYRMG_00915 [ALD96186.1]
  PSYRMG_06550 [ALD96874.1]
  PSYRMG_16350 [ALE00689.1]
  PSYRMG_18540 [ALD98677.1]
  PSYRMG_04160 [ALE00085.1]
  PSYRMG_18280 [ALD98629.1]
  PSYRMG_21055 [ALE00893.1]
  PSYRMG_07775 [ALD97082.1]
  PSYRMG_07915 [ALE00271.1]
  PSYRMG_20810 [ALE00865.1]
  PSYRMG_22085 [ALD99235.1]
  PSYRMG_21690 [ALD99161.1]
GT2+GT2
  PSYRMG_21030 [ALE00889.1]
  PSYRMG_21000 [ALE00883.1]
  PSYRMG_07780 [ALD97083.1]
GT4
  PSYRMG_06565 [ALE00231.1]
  PSYRMG_21425 [ALD99119.1]
  PSYRMG_06555 [ALD96875.1]
  PSYRMG_06960 [ALD96944.1]
  PSYRMG_06945 [ALD96941.1]
  PSYRMG_19020 [ALD98766.1]
  PSYRMG_18985 [ALD98760.1]
  PSYRMG_06955 [ALD96943.1]
  PSYRMG_06560 [ALD96876.1]
GT5
  PSYRMG_05305 [ALD96691.1]
GT9
  PSYRMG_18980 [ALD98759.1]
  PSYRMG_18975 [ALD98758.1]
GT19
  PSYRMG_23120 [ALD99401.1]
GT28
  PSYRMG_11370 [ALD97594.1]
GT30
  PSYRMG_19085 [ALE00791.1]
GT35
  PSYRMG_18260 [ALD98625.1]
GT51
  PSYRMG_14540 [ALD98089.1]
  PSYRMG_18395 [ALD98652.1]
  PSYRMG_20575 [ALD98999.1]
  PSYRMG_12800 [ALD97827.1]
GT73
  PSYRMG_03170 [ALD96479.1]
GT83
  PSYRMG_04175 [ALE00088.1]
GT104
  PSYRMG_08645 [ALD97210.1]
GT119
  PSYRMG_11375 [ALD97595.1]
  PSYRMG_12690 [ALD97806.1]
GTnc
  PSYRMG_02895 [ALD96431.1]
  PSYRMG_05350 [ALD96700.1]
PL1
  PSYRMG_10750 [ALD97500.1]
  PSYRMG_09995 [ALD97372.1]
PL3
  PSYRMG_22300 [ALD99263.1]
PL5
  PSYRMG_21660 (AlgL) [ALD99155.1]
PL7
  PSYRMG_18915 [ALD98748.1]
  PSYRMG_07285 [ALD97001.1]
PL9
  PSYRMG_20650 [ALE00858.1]
CE4
  PSYRMG_24800 [ALD99660.1]
CE11
  PSYRMG_11340 (LpxC) [ALD97588.1]
AA10
  PSYRMG_04745 [ALE00142.1]
CBM48+GH13
  PSYRMG_05310 [ALD96692.1]
  PSYRMG_03145 [ALD96475.1]
  PSYRMG_05330 [ALD96696.1]
CBM50
  PSYRMG_16575 [ALD98375.1]
  PSYRMG_19225 [ALD98801.1]
  PSYRMG_23205 [ALD99417.1]

The entry described above is Pseudomonas syringae UMAF0158.